Carbon fixation in photosynthetic organisms - Dyella telluris
KEGG pathway dtl00710
Organism: Dyella telluris (Prokaryotes > Bacteria > other Gammaproteobacteria > Dyella)
Derived from the reference map by orthology, which does not show that the pathway is active here.
Class: Metabolism > Energy metabolism

CAM (Crassulacean acid metabolism), dark (module M00168, complete in this genome):
Step 1: Phosphoenolpyruvate + CO2 => Oxaloacetate. Orthophosphate + Oxaloacetate <=> H2O + Phosphoenolpyruvate + CO2 (R00345, EC 4.1.1.31). Catalysed by phosphoenolpyruvate carboxylase: ppc (H8F01_13010).
Step 2: Oxaloacetate => (S)-Malate. (S)-Malate + NAD+ <=> Oxaloacetate + NADH + H+ (R00342, EC 1.1.1.37). Catalysed by malate dehydrogenase: H8F01_02250.

Reductive pentose phosphate cycle (Calvin cycle) (module M00165, partly present):
Step 1: CO2 + D-Ribulose 1,5-bisphosphate => 3-Phospho-D-glycerate. Reaction R00024. No gene is listed for this step.
Step 2: 3-Phospho-D-glycerate => 3-Phospho-D-glyceroyl phosphate. ATP + 3-Phospho-D-glycerate <=> ADP + 3-Phospho-D-glyceroyl phosphate (R01512, EC 2.7.2.3). Catalysed by phosphoglycerate kinase: H8F01_06400.
Step 3: 3-Phospho-D-glyceroyl phosphate => D-Glyceraldehyde 3-phosphate. D-Glyceraldehyde 3-phosphate + Orthophosphate + NAD+ <=> 3-Phospho-D-glyceroyl phosphate + NADH + H+ (R01061, EC 1.2.1.12). Catalysed by glyceraldehyde 3-phosphate dehydrogenase (phosphorylating): gap (H8F01_06455).
Step 4: D-Glyceraldehyde 3-phosphate <=> Glycerone phosphate (R01015, EC 5.3.1.1). Catalysed by triosephosphate isomerase (TIM): H8F01_18535.
Step 5: D-Glyceraldehyde 3-phosphate + Glycerone phosphate => D-Fructose 1,6-bisphosphate. D-Fructose 1,6-bisphosphate <=> Glycerone phosphate + D-Glyceraldehyde 3-phosphate (R01068, EC 4.1.2.13). Catalysed by fructose-bisphosphate aldolase, class I: H8F01_06430; fructose-bisphosphate aldolase, class I: H8F01_16260.
Step 6: D-Fructose 1,6-bisphosphate => D-Fructose 6-phosphate. D-Fructose 1,6-bisphosphate + H2O <=> D-Fructose 6-phosphate + Orthophosphate (R00762, EC 3.1.3.11). Catalysed by fructose-1,6-bisphosphatase I: H8F01_10105.
Step 7: D-Fructose 6-phosphate + D-Glyceraldehyde 3-phosphate <=> D-Erythrose 4-phosphate + D-Xylulose 5-phosphate (R01067, EC 2.2.1.1). Catalysed by transketolase: tkt (H8F01_06415), H8F01_18550, H8F01_18555.
Step 8: D-Erythrose 4-phosphate + Glycerone phosphate => Sedoheptulose 1,7-bisphosphate. Sedoheptulose 1,7-bisphosphate <=> Glycerone phosphate + D-Erythrose 4-phosphate (R01829, EC 4.1.2.13). Catalysed by fructose-bisphosphate aldolase, class I: H8F01_06430; fructose-bisphosphate aldolase, class I: H8F01_16260.
Step 9: From the product of step 7: D-Erythrose 4-phosphate + D-Fructose 6-phosphate => Sedoheptulose 7-phosphate + D-Glyceraldehyde 3-phosphate. Sedoheptulose 7-phosphate + D-Glyceraldehyde 3-phosphate <=> D-Erythrose 4-phosphate + D-Fructose 6-phosphate (R08575, EC 2.2.1.2). Catalysed by transaldolase: tal (H8F01_06950).
Step 10: From the product of step 8: Sedoheptulose 1,7-bisphosphate => Sedoheptulose 7-phosphate. Reaction R01845. No gene is listed for this step.
Step 11: Sedoheptulose 7-phosphate + D-Glyceraldehyde 3-phosphate <=> D-Ribose 5-phosphate + D-Xylulose 5-phosphate (R01641, EC 2.2.1.1). Catalysed by transketolase: tkt, H8F01_18550, H8F01_18555.
Step 12: D-Ribose 5-phosphate <=> D-Ribulose 5-phosphate (R01056, EC 5.3.1.6). Catalysed by ribose 5-phosphate isomerase A: rpiA (H8F01_12550).
Step 13: From the product of step 11: D-Xylulose 5-phosphate => D-Ribulose 5-phosphate. D-Ribulose 5-phosphate <=> D-Xylulose 5-phosphate (R01529, EC 5.1.3.1). Catalysed by ribulose-phosphate 3-epimerase: rpe (H8F01_12360).
Step 14: D-Ribulose 5-phosphate => D-Ribulose 1,5-bisphosphate. Reaction R01523. No gene is listed for this step.

Further reactions:
(S)-Malate <=> Pyruvate + CO2. (S)-Malate + NADP+ <=> Pyruvate + CO2 + NADPH + H+ (R00216, EC 1.1.1.40). Catalysed by malate dehydrogenase (oxaloacetate-decarboxylating)(NADP+): H8F01_12150.

Modules complete in this genome:
CAM (Crassulacean acid metabolism), dark (M00168)
